Organism: Dysosmobacter welbionis. Proteins placed by automatic annotation (unreviewed entries).

Sub-pathway: IMP from hypoxanthine
Step 1 of 1: hypoxanthine phosphoribosyltransferase (EC 2.4.2.8). Genes: hpt (EIO64_07310, A0A4D7AJH0)
  IMP + diphosphate = hypoxanthine + 5-phospho-alpha-D-ribose 1-diphosphate [RHEA:17973]
  GMP + diphosphate = guanine + 5-phospho-alpha-D-ribose 1-diphosphate [RHEA:25424]

Pathway: IMP biosynthesis via salvage pathway (purine metabolism) in Dysosmobacter welbionis.
